# Cytoskeleton organisation > microtubular network > microtubule Tubulin heterodimer formation > gamma-Tubulin Ring Complex (gamma-TuRC) > component GCP5

Organism: Manihot esculenta
Source: MapMan bin assignment (MapMan store resource 540)

Genes assigned to this bin (1):
- LOC110608779 (gamma-tubulin complex component 5)

Identifier: 20.1.2.1.5
Parent bin: Cytoskeleton organisation > microtubular network > microtubule Tubulin heterodimer formation > gamma-Tubulin Ring Complex (gamma-TuRC)
